# Amino acid metabolism > degradation > lysine

Organism: Physcomitrium patens
Source: MapMan bin assignment (PLAZA 5.0)

Amino acid metabolism > degradation > lysine > bifunctional lysine ketoglutarate reductase and saccharopine dehydrogenase (1):
- LOC112278437 (alpha-aminoadipic semialdehyde synthase)

Amino acid metabolism > degradation > lysine > piperideine-6-carboxylate dehydrogenase (2):
- Pp3c2_8090
- Pp3c2_8099

Amino acid metabolism > degradation > lysine > D-2-hydroxyglutarate synthase (1):
- LOC112291053 (2-oxoadipate dioxygenase/decarboxylase, chloroplastic/amyloplastic)

Amino acid metabolism > degradation > lysine > D-2-hydroxyglutarate dehydrogenase (1):
- LOC112278127 (D-2-hydroxyglutarate dehydrogenase, mitochondrial)

Identifier: 4.2.4
Parent bin: Amino acid metabolism > degradation
Child terms with annotated genes: Amino acid metabolism > degradation > lysine > bifunctional lysine ketoglutarate reductase and saccharopine dehydrogenase (1); Amino acid metabolism > degradation > lysine > piperideine-6-carboxylate dehydrogenase (2); Amino acid metabolism > degradation > lysine > D-2-hydroxyglutarate synthase (1); Amino acid metabolism > degradation > lysine > D-2-hydroxyglutarate dehydrogenase (1)
